L-histidine degradation into L-glutamate in Sediminitomix flava

Class: Amino-acid degradation. Proteins placed by automatic annotation (unreviewed entries).

Sub-pathway: N-formimidoyl-L-glutamate from L-histidine
Step 1 of 3: histidine ammonia-lyase (EC 4.3.1.3). Genes: BC781_102795 (A0A315ZCD9)
  L-histidine = trans-urocanate + NH4(+) [RHEA:21232]
Step 2 of 3: urocanate hydratase (EC 4.2.1.49). Genes: hutU (BC781_102794, A0A315ZCD7)
  4-imidazolone-5-propanoate = trans-urocanate + H2O [RHEA:13101]

Sub-pathway: L-glutamate from N-formimidoyl-L-glutamate (hydrolase route)
Step 1 of 1: formimidoylglutamase (EC 3.5.3.8). Genes: hutG (BC781_1011234, A0A315ZJ36)
  N-formimidoyl-L-glutamate + H2O = formamide + L-glutamate [RHEA:22492]
